Glycolysis in Knoellia locipacati

Class: Carbohydrate degradation. Proteins placed by automatic annotation (unreviewed entries).

Sub-pathway: D-glyceraldehyde 3-phosphate and glycerone phosphate from D-glucose
Step 3 of 4: diphosphate--fructose-6-phosphate 1-phosphotransferase (EC 2.7.1.90). Genes: pfp (KLO01_17750, A0A512T0I1)
  beta-D-fructose 6-phosphate + diphosphate = beta-D-fructose 1,6-bisphosphate + phosphate + H(+) [RHEA:13613]
Step 4 of 4: fructose-bisphosphate aldolase (EC 4.1.2.13). Genes: fbaA_1 (KLO01_08890, A0A512SY02)
  beta-D-fructose 1,6-bisphosphate = D-glyceraldehyde 3-phosphate + dihydroxyacetone phosphate [RHEA:14729]

Sub-pathway: D-glyceraldehyde 3-phosphate from glycerone phosphate
Step 1 of 1: triose-phosphate isomerase (EC 5.3.1.1). Genes: tpiA (KLO01_24820, A0A512T2H6)
  D-glyceraldehyde 3-phosphate = dihydroxyacetone phosphate [RHEA:18585]

Sub-pathway: pyruvate from D-glyceraldehyde 3-phosphate
Step 2 of 5: phosphoglycerate kinase (EC 2.7.2.3). Genes: pgk (KLO01_24810, A0A512T2N0)
  (2R)-3-phosphoglycerate + ATP = (2R)-3-phospho-glyceroyl phosphate + ADP [RHEA:14801]
Step 3 of 5: phosphoglycerate mutase (2,3-diphosphoglycerate-dependent) (EC 5.4.2.11); phosphoglycerate mutase (2,3-diphosphoglycerate-independent) (EC 5.4.2.12). Genes: gpmA (KLO01_07550, A0A512SXL3)
  (2R)-2-phosphoglycerate = (2R)-3-phosphoglycerate [RHEA:15901]
Step 4 of 5: phosphopyruvate hydratase (EC 4.2.1.11). Genes: eno1 (KLO01_06000, A0A512SX69)
  (2R)-2-phosphoglycerate = phosphoenolpyruvate + H2O [RHEA:10164]
Step 5 of 5: pyruvate kinase (EC 2.7.1.40). Genes: KLO01_24230 (A0A512T2E8)
  pyruvate + ATP = phosphoenolpyruvate + ADP + H(+) [RHEA:18157]
